Organism: Mikania micrantha. Proteins placed by automatic annotation (unreviewed entries).

Member: alpha-1,3-mannosyl-glycoprotein 2-beta-N-acetylglucosaminyltransferase (EC 2.4.1.101). Genes: E3N88_06549 (A0A5N6PP21), E3N88_02028 (A0A5N6Q2V9)
  N(4)-(alpha-D-Man-(1->3)-[alpha-D-Man-(1->3)-[alpha-D-Man-(1->6)]-alpha-D-Man-(1->6)]-beta-D-Man-(1->4)-beta-D-GlcNAc-(1->4)-beta-D-GlcNAc)-L-asparaginyl-[protein] (N-glucan mannose isomer 5A1,2) + UDP-N-acetyl-alpha-D-glucosamine = N(4)-{beta-D-GlcNAc-(1->2)-alpha-D-Man-(1->3)-[alpha-D-Man-(1->3)-[alpha-D-Man-(1->6)]-alpha-D-Man-(1->6)]-beta-D-Man-(1->4)-beta-D-GlcNAc-(1->4)-beta-D-GlcNAc}-L-asparaginyl-[protein] + UDP + H(+) [RHEA:11456]
Member: alpha-1,6-mannosyl-glycoprotein 2-beta-N-acetylglucosaminyltransferase (EC 2.4.1.143). Genes: E3N88_45406 (A0A5N6L989), E3N88_34519 (A0A5N6LYC4)
  an N(4)-{beta-D-GlcNAc-(1->2)-alpha-D-Man-(1->3)-[alpha-D-Man-(1->6)]-beta-D-Man-(1->4)-beta-D-GlcNAc-(1->4)-beta-D-GlcNAc}-L-asparaginyl-[protein] + UDP-N-acetyl-alpha-D-glucosamine = N(4)-{beta-D-GlcNAc-(1->2)-alpha-D-Man-(1->3)-[beta-D-GlcNAc-(1->2)-alpha-D-Man-(1->6)]-beta-D-Man-(1->4)-beta-D-GlcNAc-(1->4)-beta-D-GlcNAc}-L-asparaginyl-[protein] + UDP + H(+) [RHEA:12941]
Member: UDP-N-acetylglucosamine--dolichyl-phosphate N-acetylglucosaminephosphotransferase (EC 2.7.8.15). Genes: E3N88_42476 (A0A5N6LHL7), E3N88_26329 (A0A5N6N8Z2)
  a di-trans,poly-cis-dolichyl phosphate + UDP-N-acetyl-alpha-D-glucosamine = an N-acetyl-alpha-D-glucosaminyl-diphospho-di-trans,poly-cis-dolichol + UMP [RHEA:13289]
Member: glucose-6-phosphate 1-epimerase (EC 5.1.3.15). Genes: E3N88_26990 (A0A5N6MVF0)
  alpha-D-glucose 6-phosphate = beta-D-glucose 6-phosphate [RHEA:16249]
Member: dolichyl-diphosphooligosaccharide--protein glycotransferase (EC 2.4.99.18). Genes: E3N88_06048 (A0A5N6PNJ3)
  a di-trans,poly-cis-dolichyl diphosphooligosaccharide + L-asparaginyl-[protein] = N(4)-(oligosaccharide-(1->4)-N-acetyl-beta-D-glucosaminyl-(1->4)-N-acetyl-beta-D-glucosaminyl)-L-asparaginyl-[protein] + a di-trans,poly-cis-dolichyl diphosphate + H(+) [RHEA:22980]
Member: GDP-Man:Man2GlcNAc2-PP-dolichol alpha-1,6-mannosyltransferase (EC 2.4.1.257); GDP-Man:Man1GlcNAc2-PP-dolichol alpha-1,3-mannosyltransferase (EC 2.4.1.132). Genes: E3N88_39381 (A0A5N6LWK8)
  an alpha-D-Man-(1->3)-beta-D-Man-(1->4)-beta-D-GlcNAc-(1->4)-alpha-D-GlcNAc-diphospho-di-trans,poly-cis-dolichol + GDP-alpha-D-mannose = an alpha-D-Man-(1->3)-[alpha-D-Man-(1->6)]-beta-D-Man-(1->4)-beta-D-GlcNAc-(1->4)-alpha-D-GlcNAc-diphospho-di-trans,poly-cis-dolichol + GDP + H(+) [RHEA:29519]
  a beta-D-Man-(1->4)-beta-D-GlcNAc-(1->4)-alpha-D-GlcNAc-diphospho-di-trans,poly-cis-dolichol + GDP-alpha-D-mannose = an alpha-D-Man-(1->3)-beta-D-Man-(1->4)-beta-D-GlcNAc-(1->4)-alpha-D-GlcNAc-diphospho-di-trans,poly-cis-dolichol + GDP + H(+) [RHEA:29515]
Member: GDP-Man:Man3GlcNAc2-PP-dolichol alpha-1,2-mannosyltransferase (EC 2.4.1.131). Genes: E3N88_03381 (A0A5N6Q6E4)
  an alpha-D-Man-(1->3)-[alpha-D-Man-(1->6)]-beta-D-Man-(1->4)-beta-D-GlcNAc-(1->4)-alpha-D-GlcNAc-diphospho-di-trans,poly-cis-dolichol + 2 GDP-alpha-D-mannose = an alpha-D-Man-(1->2)-alpha-D-Man-(1->2)-alpha-D-Man-(1->3)-[alpha-D-Man-(1->6)]-beta-D-Man-(1->4)-beta-D-GlcNAc-(1->4)-alpha-D-GlcNAc-diphospho-di-trans,poly-cis-dolichol + 2 GDP + 2 H(+) [RHEA:29523]
Member: dolichyl-P-Man:Man7GlcNAc2-PP-dolichol alpha-1,6-mannosyltransferase (EC 2.4.1.260). Genes: E3N88_04466 (A0A5N6PWN3)
  an alpha-D-Man-(1->2)-alpha-D-Man-(1->2)-alpha-D-Man-(1->3)-[alpha-D-Man-(1->2)-alpha-D-Man-(1->3)-alpha-D-Man-(1->6)]-beta-D-Man-(1->4)-beta-D-GlcNAc-(1->4)-alpha-D-GlcNAc-diphospho-di-trans,poly-cis-dolichol + a di-trans,poly-cis-dolichyl beta-D-mannosyl phosphate = an alpha-D-Man-(1->2)-alpha-D-Man-(1->2)-alpha-D-Man-(1->3)-[alpha-D-Man-(1->2)-alpha-D-Man-(1->3)-[alpha-D-Man-(1->6)]-alpha-D-Man-(1->6)]-beta-D-Man-(1->4)-beta-D-GlcNAc-(1->4)-alpha-D-GlcNAc-diphospho-di-trans,poly-cis-dolichol + a di-trans,poly-cis-dolichyl phosphate + H(+) [RHEA:29535]
Member: protein O-GlcNAc transferase (EC 2.4.1.255). Genes: E3N88_36173 (A0A5N6M5T1)
  L-threonyl-[protein] + UDP-N-acetyl-alpha-D-glucosamine = 3-O-(N-acetyl-beta-D-glucosaminyl)-L-threonyl-[protein] + UDP + H(+) [RHEA:48908]
  L-seryl-[protein] + UDP-N-acetyl-alpha-D-glucosamine = 3-O-(N-acetyl-beta-D-glucosaminyl)-L-seryl-[protein] + UDP + H(+) [RHEA:48904]
Other members. Genes: E3N88_45509 (A0A5N6L8X9), E3N88_45071 (A0A5N6LA72), E3N88_44339 (A0A5N6LCA6), E3N88_43666 (A0A5N6LEF0), E3N88_43292 (A0A5N6LFC5), E3N88_44040 (A0A5N6LFF7), E3N88_42136 (A0A5N6LIM0), E3N88_41690 (A0A5N6LJX4), E3N88_41645 (A0A5N6LK14), E3N88_41421 (A0A5N6LQH8), E3N88_39096 (A0A5N6LVT8), E3N88_39103 (A0A5N6LVV0), E3N88_39161 (A0A5N6LVZ2), E3N88_39208 (A0A5N6LWC9), E3N88_34404 (A0A5N6LY09), E3N88_34930 (A0A5N6LZJ2), E3N88_36438 (A0A5N6M497), E3N88_35983 (A0A5N6M590), E3N88_36776 (A0A5N6M5P9), E3N88_31239 (A0A5N6MNV1), E3N88_31263 (A0A5N6MPU2), E3N88_27072 (A0A5N6MWC3), E3N88_27360 (A0A5N6MWG0), E3N88_27458 (A0A5N6MXW0), E3N88_27053 (A0A5N6MYK1), E3N88_27073 (A0A5N6MYL8), E3N88_27573 (A0A5N6MZZ7), E3N88_22127 (A0A5N6N9H4), E3N88_21037 (A0A5N6NJ68), E3N88_19486 (A0A5N6NPZ8), E3N88_17708 (A0A5N6NSL6), E3N88_18002 (A0A5N6NTL7), E3N88_17605 (A0A5N6NTP8), E3N88_17293 (A0A5N6NUG1), E3N88_18215 (A0A5N6NVF5), E3N88_18294 (A0A5N6NX06), E3N88_14321 (A0A5N6P2U3), E3N88_10619 (A0A5N6PC35), E3N88_07803 (A0A5N6PFJ4), E3N88_09105 (A0A5N6PI36), E3N88_09111 (A0A5N6PL82), E3N88_05839 (A0A5N6PM30), E3N88_06209 (A0A5N6PN52), E3N88_07004 (A0A5N6PQC2), E3N88_04763 (A0A5N6PVE0), E3N88_01241 (A0A5N6Q0E8), E3N88_01687 (A0A5N6Q3K5), E3N88_03149 (A0A5N6Q674), E3N88_03625 (A0A5N6Q769)

Pathway: protein glycosylation (protein modification) in Mikania micrantha.
